Pathway: Tryptophan metabolism - Corynebacterium ulcerans 809
KEGG pathway cuc00380
Organism: Corynebacterium ulcerans 809 (Prokaryotes > Bacteria > Actinomycetota > Corynebacterium)
The steps and any description are KEGG's general ones. This genome's genes are matched to them by orthology.
Class: Metabolism > Amino acid metabolism

[Reactions]
  3-Hydroxyanthranilate => Cinnavalininate. 2 3-Hydroxyanthranilate + 4 Oxygen <=> Cinnavalininate + 2 Superoxide + 2 Hydrogen peroxide + 2 H+ (R02670, EC 1.11.1.6). Catalysed by catalase: katA (CULC809_00226).
  2-Oxoadipate => Glutaryl-CoA. 2-Oxoadipate + CoA + NAD+ <=> Glutaryl-CoA + CO2 + NADH + H+ (R01933, EC 1.2.1.-). Catalysed by dihydrolipoyl dehydrogenase: lpd (CULC809_00283).
